A KEGG organism pathway
Organism: Lacimicrobium alkaliphilum (Prokaryotes > Bacteria > other Gammaproteobacteria > Lacimicrobium)
Derived from the reference map by orthology, which does not show that the pathway is active here.

Reactions
* 4-Maleylacetoacetate <=> 4-Fumarylacetoacetate (R03181, EC 5.2.1.2). Catalysed by maleylacetoacetate isomerase: AT746_05815.
* 4-Fumarylacetoacetate => Fumarate + Acetoacetate. Acetoacetate + Fumarate <=> 4-Fumarylacetoacetate + H2O (R01364, EC 3.7.1.2). Catalysed by fumarylacetoacetate (FAA) hydrolase: AT746_05810.
* Acrylamide => Acrylic acid. Acrylic acid + Ammonia <=> Acrylamide + H2O (R05551, EC 3.5.1.4). Catalysed by amidase: AT746_17800.
* 2-Phenylacetamide => Phenylacetic acid. 2-Phenylacetamide + H2O <=> Phenylacetic acid + Ammonia (R02540, EC 3.5.1.4). Catalysed by amidase: AT746_17800.

Name of this pathway: Styrene degradation - Lacimicrobium alkaliphilum
KEGG pathway lal00643
Class: Metabolism > Xenobiotics biodegradation and metabolism
